Methionine Metabolism in Wenzhouxiangella marina KCTC 42284
Subsystem of EMBL GEMs Wenzhouxiangella marina KCTC 42284, a genome-scale metabolic model of Wenzhouxiangella marina KCTC 42284. It holds 20 reactions and 13 genes.
The model file names no subsystems; reactions are grouped by the subsystem or pathway that their identifiers have in BiGG, VMH, KEGG or MetaCyc, so a group may be only a fragment of its pathway.

1. Homoserine O trans acetylase, EC 2.3.1.31
   Acetyl-CoA + L-Homoserine <=> CoA + O Acetyl L homoserine  (cytosol)
   Genes: WP_049725272.1

2. O acetylhomoserine  thiol  lyase, EC 2.5.1.49
   Hydrogen sulfide + O Acetyl L homoserine => Acetate + H+ + L-Homocysteine  (cytosol)
   Genes: WP_049726305.1

3. Adenosylhomocysteinase, EC 3.3.1.1
   S-Adenosyl-L-homocysteine + H2O <=> Adenosine + L-Homocysteine  (cytosol)
   Genes: WP_082169351.1

4. Cystathionine beta synthase, EC 4.2.1.22
   L-Homocysteine + L-Serine => L-Cystathionine + H2O  (cytosol)
   Genes: WP_049726250.1

5. Cystathionine g lyase, EC 4.4.1.1
   L-Cystathionine + H2O => 2-Oxobutanoate + L-Cysteine + Ammonium  (cytosol)
   Genes: WP_049724136.1 or WP_049726305.1

6. Metb1, EC 2.5.1.48
   L-Cysteine + O Acetyl L homoserine => Acetate + L-Cystathionine + H+  (cytosol)
   Genes: WP_049726305.1

7. Cystathionine b-lyase, EC 4.4.1.8
   L-Cystathionine + H2O => L-Homocysteine + Ammonium + Pyruvate  (cytosol)
   Genes: WP_049726305.1

8. Methionine synthase, EC 2.1.1.13
   5-Methyltetrahydrofolate + L-Homocysteine => H+ + L-Methionine + 5,6,7,8-Tetrahydrofolate  (cytosol)
   Genes: WP_049725888.1

9. Methionine adenosyltransferase, EC 2.5.1.6
   ATP + H2O + L-Methionine => S-Adenosyl-L-methionine + Phosphate + Diphosphate  (cytosol)
   Genes: WP_049724455.1

10. Cytosine 5 methyltransferase, EC 2.1.1.37
   S-Adenosyl-L-methionine + Cytosine <=> S-Adenosyl-L-homocysteine + H+ + 5-Methylcytosine  (cytosol)

11. Methionine g lyase, EC 4.4.1.11
   H2O + L-Methionine => 2-Oxobutanoate + Ammonium + Methanethiol  (cytosol)
   Genes: WP_049724136.1 or WP_049725393.1

12. Methionine oxidation (spontaneous)
   Hydrogen peroxide + L-Methionine => H2O + L-Methionine Sulfoxide  (cytosol)
   Genes: none (spontaneous)

13. L-methionine-S-oxide reductase, EC 1.8.4.14
   L-Methionine Sulfoxide + Reduced thioredoxin => H2O + L-Methionine + Oxidized thioredoxin  (cytosol)
   Genes: WP_049725731.1

14. Methionine oxidation 2 (spontaneous)
   Hydrogen peroxide + L-Methionine => H2O + L-methionine-R-sulfoxide  (cytosol)
   Genes: none (spontaneous)

15. L-methionine-R-sulfoxide reductase, EC 1.8.4.14
   L-methionine-R-sulfoxide + Reduced thioredoxin => H2O + L-Methionine + Oxidized thioredoxin  (cytosol)
   Genes: WP_049724357.1 or (WP_049724357.1 and WP_049725835.1) or (WP_049724357.1 and WP_082169767.1)

16. METS, EC 2.1.1.13
   5-Methyltetrahydrofolate + L-Homocysteine => L-Methionine + 5,6,7,8-Tetrahydrofolate  (cytosol)
   Genes: WP_049725888.1

17. O-succinylhomoserine lyase (L-cysteine), EC 2.5.1.48
   L-Cysteine + O-Succinyl-L-homoserine => L-Cystathionine + H+ + Succinate  (cytosol)
   Genes: WP_049724136.1 or WP_049725736.1 or WP_049726305.1

18. Homoserine O-succinyltransferase, EC 2.3.1.46
   L-Homoserine + Succinyl-CoA => CoA + O-Succinyl-L-homoserine  (cytosol)

19. O-succinylhomoserine lyase (H2S), EC 2.5.1.48
   Hydrogen sulfide + O-Succinyl-L-homoserine => H+ + L-Homocysteine + Succinate  (cytosol)
   Genes: WP_049724136.1 or WP_049726305.1

20. O succinylhomoserine lyase  elimination   reversible, EC 4.2.99.9
   H2O + O-Succinyl-L-homoserine => 2-Oxobutanoate + H+ + Ammonium + Succinate  (cytosol)
   Genes: WP_049724136.1 or WP_049726305.1